Organism: Acer truncatum
Source: MapMan bin assignment (PLAZA 5.0)

Genes assigned to this bin (1):
- Atru.chr3.27

MapMan bin: RNA processing > RNA surveillance > exosome complex > associated co-factor activities > exoribonuclease (Dis3/RRP44)
Identifier: 16.4.1.2.2
Parent bin: RNA processing > RNA surveillance > exosome complex > associated co-factor activities
